Pathway: Arginine and proline metabolism - Anaeromicropila herbilytica
KEGG pathway ahb00330
Organism: Anaeromicropila herbilytica (Prokaryotes > Bacteria > Clostridia > Anaeromicropila)
Derived from the reference map by orthology, which does not show that the pathway is active here.
Class: Metabolism > Amino acid metabolism

Proline biosynthesis, glutamate => proline (module M00015, complete in this genome):
(1) L-Glutamate => L-Glutamyl 5-phosphate. ATP + L-Glutamate <=> ADP + L-Glutamyl 5-phosphate (R00239, EC 2.7.2.11). Catalysed by glutamate 5-kinase: proB (bsdtb5_18830).
(2) L-Glutamyl 5-phosphate => L-Glutamate 5-semialdehyde. L-Glutamate 5-semialdehyde + Orthophosphate + NADP+ <=> L-Glutamyl 5-phosphate + NADPH + H+ (R03313, EC 1.2.1.41). Catalysed by glutamate-5-semialdehyde dehydrogenase: proA (bsdtb5_18860).
(3) L-Glutamate 5-semialdehyde <=> (S)-1-Pyrroline-5-carboxylate. L-Glutamate 5-semialdehyde <=> (S)-1-Pyrroline-5-carboxylate + H2O (R03314). Non-enzymatic.
(4) (S)-1-Pyrroline-5-carboxylate <=> L-Proline. L-Proline + NADP+ <=> (S)-1-Pyrroline-5-carboxylate + NADPH + H+ (R01251, EC 1.5.1.2). Catalysed by pyrroline-5-carboxylate reductase: proC (bsdtb5_41060).

Polyamine biosynthesis, arginine => agmatine => putrescine => spermidine (module M00133, partly present):
(1) L-Arginine => Agmatine. L-Arginine <=> Agmatine + CO2 (R00566, EC 4.1.1.19). Catalysed by arginine decarboxylase: bsdtb5_26760.
(2) Agmatine => Putrescine. Reaction R01157. No gene is listed for this step.
(3) New starting compound: S-Adenosyl-L-methionine => S-Adenosylmethioninamine. S-Adenosyl-L-methionine + H+ <=> S-Adenosylmethioninamine + CO2 (R00178, EC 4.1.1.50). Catalysed by S-adenosylmethionine decarboxylase: speD (bsdtb5_26770).
(4) S-Adenosylmethioninamine + Putrescine => Spermidine. S-Adenosylmethioninamine + Putrescine <=> 5'-Methylthioadenosine + Spermidine (R01920, EC 2.5.1.16). Catalysed by spermidine synthase: bsdtb5_26750.

Further reactions:
* N-Acetylputrescine => N4-Acetylaminobutanal. N-Acetylputrescine + H2O + Oxygen <=> N4-Acetylaminobutanal + Ammonia + Hydrogen peroxide (R04025, EC 1.4.3.4). Catalysed by monoamine oxidase: bsdtb5_34570.
* (S)-1-Pyrroline-5-carboxylate <=> L-Proline. L-Proline + NAD+ <=> (S)-1-Pyrroline-5-carboxylate + NADH + H+ (R01248, EC 1.5.1.2). Catalysed by pyrroline-5-carboxylate reductase: proC.
* Agmatine => N-Carbamoylputrescine. Agmatine + H2O <=> N-Carbamoylputrescine + Ammonia (R01416, EC 3.5.3.12). Catalysed by agmatine deiminase: aguA (bsdtb5_07770).
* N-Carbamoylputrescine => Putrescine. N-Carbamoylputrescine + H2O <=> Putrescine + CO2 + Ammonia (R01152, EC 3.5.1.53). Catalysed by N-carbamoylputrescine amidase: bsdtb5_07780.
* Putrescine => N-Acetylputrescine. Acetyl-CoA + Putrescine <=> CoA + N-Acetylputrescine (R01154, EC 2.3.1.57). Catalysed by diamine N-acetyltransferase: bltD_1 (bsdtb5_04570).
* Agmatine => N1-[(S)-3-amino-3-carboxypropyl]agmatine. N1-[(S)-3-amino-3-carboxypropyl]agmatine + NADP+ + H2O <=> Agmatine + L-Aspartate 4-semialdehyde + NADPH + H+ (R13291, EC 1.5.1.55). Catalysed by carboxyaminopropylagmatine dehydrogenase: bsdtb5_26740.
* N1-[(S)-3-amino-3-carboxypropyl]agmatine => N1-(3-Aminopropyl)agmatine. N1-[(S)-3-amino-3-carboxypropyl]agmatine <=> N1-(3-Aminopropyl)agmatine + CO2 (R13284, EC 4.1.1.127). Catalysed by carboxyaminopropylagmatine decarboxylase: bsdtb5_26730.
* L-1-Pyrroline-3-hydroxy-5-carboxylate => Hydroxyproline. Hydroxyproline + NAD+ <=> L-1-Pyrroline-3-hydroxy-5-carboxylate + NADH + H+ (R03291, EC 1.5.1.2). Catalysed by pyrroline-5-carboxylate reductase: proC.
* L-1-Pyrroline-3-hydroxy-5-carboxylate => Hydroxyproline. Hydroxyproline + NADP+ <=> L-1-Pyrroline-3-hydroxy-5-carboxylate + NADPH + H+ (R03293, EC 1.5.1.2). Catalysed by pyrroline-5-carboxylate reductase: proC.
* L-erythro-4-Hydroxyglutamate => (4R)-4-Hydroxy-2-oxoglutarate. L-erythro-4-Hydroxyglutamate + 2-Oxoglutarate <=> (4R)-4-Hydroxy-2-oxoglutarate + L-Glutamate (R05052, EC 2.6.1.1). Catalysed by aspartate aminotransferase: aspC_3 (bsdtb5_27040); aspartate aminotransferase: bsdtb5_10940.

Modules complete in this genome:
* Proline biosynthesis, glutamate => proline (M00015)
